Target: Gclm
Organism: Rattus norvegicus (translated from human by orthology)
Evidence: text mining, prediction, high-throughput screens or automatic expansion of pathway diagrams; not curated as such by hand
Identifier: P48508
Protein name: Glutamate--cysteine ligase regulatory subunit

Text-mined or predicted regulation:
Jun (Transcription factor Jun) induces transcription of Gclm [ExTRI, TFactS, TRRD, DoRothEA confidence D; PMID 16011481]
Nkrf induces transcription of Gclm [ExTRI; PMID 12007577]
Transcription factors without a cited paper, each regulates transcription of Gclm: A0A8I5ZMQ8 [ENCODE-proximal, HOCOMOCO, PAZAR, DoRothEA confidence C]; A6JL80, E2f4, Egr1, Esr1, Ets1, Fos, Foxp1, Tfap2c [PAZAR, DoRothEA confidence D]; Esr2 [ReMap, DoRothEA confidence D]; Tp53 [RegNetwork, TRED, DoRothEA confidence D]